Coenzyme A biosynthesis in Jeotgalibacillus alimentarius

Class: Cofactor biosynthesis. Proteins placed by automatic annotation (unreviewed entries).

Sub-pathway: CoA from (R)-pantothenate
Step 1 of 5: pantothenate kinase (EC 2.7.1.33). Genes: coaX (KP77_00700, A0A0C2VY07)
  (R)-pantothenate + ATP = (R)-4'-phosphopantothenate + ADP + H(+) [RHEA:16373]
Step 3 of 5: phosphopantothenoylcysteine decarboxylase (EC 4.1.1.36); phosphopantothenate--cysteine ligase (CTP) (EC 6.3.2.5). Genes: coaBC (KP77_17930, A0A0C2W2V6)
  N-[(R)-4-phosphopantothenoyl]-L-cysteine + H(+) = (R)-4'-phosphopantetheine + CO2 [RHEA:16793]
  (R)-4'-phosphopantothenate + L-cysteine + CTP = N-[(R)-4-phosphopantothenoyl]-L-cysteine + CMP + diphosphate + H(+) [RHEA:19397]
Step 4 of 5: pantetheine-phosphate adenylyltransferase (EC 2.7.7.3). Genes: coaD (KP77_17350, A0A0C2RJL0)
  (R)-4'-phosphopantetheine + ATP + H(+) = 3'-dephospho-CoA + diphosphate [RHEA:19801]
Step 5 of 5: dephospho-CoA kinase (EC 2.7.1.24). Genes: coaE (KP77_02340, A0A0C2WB18)
  3'-dephospho-CoA + ATP = ADP + CoA + H(+) [RHEA:18245]
